One subsystem of Lelliottia_amnigena_S13_bc13_testmultiplegenomes (TheMEMOLab/SalmonMicrobialGenomeAtlas_SMGA), a genome-scale metabolic model of Lelliottia amnigena: 19 reactions and 23 genes.
The model file names no subsystems; reactions are grouped by the subsystem or pathway that their identifiers have in BiGG, VMH, KEGG or MetaCyc, so a group may be only a fragment of its pathway.

1. chitobiose N acetylglucosaminohydrolase, EC 3.2.1.52
   H2O + N,N'-diacetylchitobiose → 2 N-Acetyl-D-glucosamine  (cytosol)
   Genes: Lelliottia_amnigena_S13_bc13__testmultiplegenomes.RAST.CDS.2063 or Lelliottia_amnigena_S13_bc13__testmultiplegenomes.RAST.CDS.2062 or Lelliottia_amnigena_S13_bc13__testmultiplegenomes.RAST.CDS.3354

2. ATP N acetyl D glucosamine 6 phosphotransferase, EC 2.7.1.59
   ATP + N-Acetyl-D-glucosamine → H+ + ADP + N-Acetyl-D-glucosamine 6-phosphate  (cytosol)
   Genes: Lelliottia_amnigena_S13_bc13__testmultiplegenomes.RAST.CDS.2043

3. N Acetyl D glucosamine 6 phosphate amidohydrolase, EC 3.5.1.25
   H2O + N-Acetyl-D-glucosamine 6-phosphate ⇌ Acetate + D-Glucosamine 6-phosphate  (cytosol)
   Genes: Lelliottia_amnigena_S13_bc13__testmultiplegenomes.RAST.CDS.2568

4. D glucosamine 6 phosphate aminohydrolase ketol isomerizing, EC 3.5.99.6
   H2O + D-Glucosamine 6-phosphate → Ammonium + D-Fructose 6-phosphate  (cytosol)
   Genes: Lelliottia_amnigena_S13_bc13__testmultiplegenomes.RAST.CDS.2567

5. D Glucosamine 1 phosphate 1 6 phosphomutase, EC 5.4.2.10
   D-Glucosamine 1-phosphate ⇌ D-Glucosamine 6-phosphate  (cytosol)
   Genes: Lelliottia_amnigena_S13_bc13__testmultiplegenomes.RAST.CDS.4534 or Lelliottia_amnigena_S13_bc13__testmultiplegenomes.RAST.CDS.4535

6. N Acetyl D glucosamine 6 phosphate 2 epimerase, EC 5.1.3.9
   N-Acetyl-D-glucosamine 6-phosphate ⇌ N-Acetyl-D-mannosamine 6-phosphate  (cytosol)
   Genes: Lelliottia_amnigena_S13_bc13__testmultiplegenomes.RAST.CDS.4970

7. N acetylmuramate 6 phosphate hydro lyase N acetyl D glucosamine 6 phosphate forming, EC 4.2.1.126
   H2O + N-acetylmuramate 6-phosphate ⇌ H+ + D-Lactate + N-Acetyl-D-glucosamine 6-phosphate  (cytosol)
   Genes: Lelliottia_amnigena_S13_bc13__testmultiplegenomes.RAST.CDS.41

8. N Acetylneuraminate pyruvate lyase N acetyl D mannosamine forming, EC 2.7.1.59, 4.1.3.3, 4.2.1.66
   N-Acetylneuraminate ⇌ Pyruvate + N-Acetyl-D-mannosamine  (cytosol)
   Genes: Lelliottia_amnigena_S13_bc13__testmultiplegenomes.RAST.CDS.4460

9. ATP N acyl D mannosamine 6 phosphotransferase, EC 2.7.1.60
   ATP + N-Acetyl-D-mannosamine → H+ + ADP + N-Acetyl-D-mannosamine 6-phosphate  (cytosol)
   Genes: Lelliottia_amnigena_S13_bc13__testmultiplegenomes.RAST.CDS.4463

10. UDP N acetylmuramate NADP plus oxidoreductase, EC 1.1.1.158, 1.3.1.98
   NADP+ + UDP-N-acetylmuramate ⇌ H+ + NADPH + UDP-N-acetyl-3-O-(1-carboxyvinyl)-D-glucosamine  (cytosol)
   Genes: Lelliottia_amnigena_S13_bc13__testmultiplegenomes.RAST.CDS.4119 or Lelliottia_amnigena_S13_bc13__testmultiplegenomes.RAST.CDS.4118

11. Acetyl CoA D glucosamine 1 phosphate N acetyltransferase, EC 2.3.1.157
   Acetyl-CoA + D-Glucosamine 1-phosphate → H+ + CoA + N-Acetyl-D-glucosamine 1-phosphate  (cytosol)
   Genes: Lelliottia_amnigena_S13_bc13__testmultiplegenomes.RAST.CDS.3875 and Lelliottia_amnigena_S13_bc13__testmultiplegenomes.RAST.CDS.3875

12. UTP N acetyl alpha D glucosamine 1 phosphate uridylyltransferase, EC 2.7.7.23
   UTP + N-Acetyl-D-glucosamine 1-phosphate → Diphosphate + UDP-N-acetyl-D-glucosamine  (cytosol)
   Genes: Lelliottia_amnigena_S13_bc13__testmultiplegenomes.RAST.CDS.3875 and Lelliottia_amnigena_S13_bc13__testmultiplegenomes.RAST.CDS.3875

13. UDP N acetyl D glucosamine 2 epimerase, EC 3.2.1.183, 5.1.3.14
   H2O + UDP-N-acetyl-D-glucosamine → UDP + N-Acetyl-D-mannosamine  (cytosol)
   Genes: Lelliottia_amnigena_S13_bc13__testmultiplegenomes.RAST.CDS.4055

14. UDP N acetyl D glucosamine 2 epimerase, EC 5.1.3.14
   UDP-N-acetyl-D-glucosamine ⇌ UDP-N-acetyl-D-mannosamine  (cytosol)
   Genes: Lelliottia_amnigena_S13_bc13__testmultiplegenomes.RAST.CDS.4055

15. UDP N acetyl D mannosamine NAD plus 1 oxidoreductase, EC 1.1.1.-, 1.1.1.336
   H2O + 2 NAD+ + UDP-N-acetyl-D-mannosamine ⇌ 3 H+ + 2 NADH + UDP-N-acetyl-D-mannosaminouronate  (cytosol)
   Genes: Lelliottia_amnigena_S13_bc13__testmultiplegenomes.RAST.CDS.4056

16. Phosphoenolpyruvate UDP N acetyl D glucosamine 1 carboxyvinyl transferase, EC 2.5.1.7
   Phosphoenolpyruvate + UDP-N-acetyl-D-glucosamine → Phosphate + UDP-N-acetyl-3-O-(1-carboxyvinyl)-D-glucosamine  (cytosol)
   Genes: Lelliottia_amnigena_S13_bc13__testmultiplegenomes.RAST.CDS.4513 or Lelliottia_amnigena_S13_bc13__testmultiplegenomes.RAST.CDS.4514

17. R07658, EC 1.1.1.305
   NAD+ + UDP-D-glucuronate → CO2 + NADH + udp4kp  (cytosol)
   Genes: Lelliottia_amnigena_S13_bc13__testmultiplegenomes.RAST.CDS.1273 or Lelliottia_amnigena_S13_bc13__testmultiplegenomes.RAST.CDS.1272

18. R07659, EC 2.6.1.87, 2.6.1.92
   L-Glutamate + udp4kp ⇌ 2-Oxoglutarate + udpadolarab  (cytosol)
   Genes: Lelliottia_amnigena_S13_bc13__testmultiplegenomes.RAST.CDS.1270 or Lelliottia_amnigena_S13_bc13__testmultiplegenomes.RAST.CDS.1269

19. R07660, EC 2.1.2.13
   10-Formyltetrahydrofolate + udpadolarab ⇌ H+ + 5,6,7,8-Tetrahydrofolate + u5dpb  (cytosol)
   Genes: Lelliottia_amnigena_S13_bc13__testmultiplegenomes.RAST.CDS.1272 or Lelliottia_amnigena_S13_bc13__testmultiplegenomes.RAST.CDS.1273

Genes: Lelliottia_amnigena_S13_bc13__testmultiplegenomes.RAST.CDS.2063, Lelliottia_amnigena_S13_bc13__testmultiplegenomes.RAST.CDS.2062, Lelliottia_amnigena_S13_bc13__testmultiplegenomes.RAST.CDS.3354, Lelliottia_amnigena_S13_bc13__testmultiplegenomes.RAST.CDS.4055, Lelliottia_amnigena_S13_bc13__testmultiplegenomes.RAST.CDS.3875, Lelliottia_amnigena_S13_bc13__testmultiplegenomes.RAST.CDS.4513, Lelliottia_amnigena_S13_bc13__testmultiplegenomes.RAST.CDS.4514, Lelliottia_amnigena_S13_bc13__testmultiplegenomes.RAST.CDS.2567, Lelliottia_amnigena_S13_bc13__testmultiplegenomes.RAST.CDS.2043, Lelliottia_amnigena_S13_bc13__testmultiplegenomes.RAST.CDS.4460, Lelliottia_amnigena_S13_bc13__testmultiplegenomes.RAST.CDS.2568, Lelliottia_amnigena_S13_bc13__testmultiplegenomes.RAST.CDS.4534, Lelliottia_amnigena_S13_bc13__testmultiplegenomes.RAST.CDS.4535, Lelliottia_amnigena_S13_bc13__testmultiplegenomes.RAST.CDS.4970, Lelliottia_amnigena_S13_bc13__testmultiplegenomes.RAST.CDS.4463, Lelliottia_amnigena_S13_bc13__testmultiplegenomes.RAST.CDS.4119, Lelliottia_amnigena_S13_bc13__testmultiplegenomes.RAST.CDS.4118, Lelliottia_amnigena_S13_bc13__testmultiplegenomes.RAST.CDS.4056, Lelliottia_amnigena_S13_bc13__testmultiplegenomes.RAST.CDS.1273, Lelliottia_amnigena_S13_bc13__testmultiplegenomes.RAST.CDS.1272, Lelliottia_amnigena_S13_bc13__testmultiplegenomes.RAST.CDS.1270, Lelliottia_amnigena_S13_bc13__testmultiplegenomes.RAST.CDS.1269, Lelliottia_amnigena_S13_bc13__testmultiplegenomes.RAST.CDS.41

Subsystem: Amino sugar and nucleotide sugar metabolism